Phospholipid biosynthesis in Nesterenkonia pannonica DSM 29786

Genome GCF_019575955.1 (Actinomycetota); 3 of 8 orthologous groups present.

- PlsC, 1-acyl-sn-glycerol-3-phosphate acyltransferase (COG0204; EC 2.3.1.51): K0H76_RS07955 (WP_258935055.1, 174 aa), K0H76_RS13970 (WP_258933377.1, 146 aa), K0H76_RS13975 (WP_258933378.1, 125 aa)
  a 1-acyl-sn-glycero-3-phosphate + an acyl-CoA = a 1,2-diacyl-sn-glycero-3-phosphate + CoA
- CdsA, CDP-diglyceride synthetase (COG0575; EC 2.7.7.41): K0H76_RS16405 (WP_258933664.1, 56 aa)
  a 1,2-diacyl-sn-glycero-3-phosphate + CTP + H(+) = a CDP-1,2-diacyl-sn-glycerol + diphosphate
- PgsA, Phosphatidylglycerophosphate synthase (COG0558; EC 2.7.8.5): K0H76_RS11825 (WP_258935401.1, 205 aa), K0H76_RS17015 (WP_258933763.1, 89 aa)
  a CDP-1,2-diacyl-sn-glycerol + sn-glycerol 3-phosphate = a 1,2-diacyl-sn-glycero-3-phospho-(1'-sn-glycero-3'-phosphate) + CMP + H(+)
Not found in this genome: PlsB (COG2937), Cls (COG1502), Psd (COG0688), PgpA (COG1267), PgpB (COG0671)
